AGORA2 Moraxella canis CCUG 8415A 8415T1: Glycerophospholipid metabolism (part 1 of 2)
Organism: Moraxella canis CCUG 8415A 8415T1
159 reactions and 11 genes.
Reactions are grouped by the subsystem they have in other AGORA2 strains.

1. 14-methyl-hexa-decanoyl-ACP[acyl-carrier-protein] transferase (AIHPDCOATA), EC 2.3.1.180
   14-methyl-hexa-decanoyl-ACP + Coenzyme A ⇌ acyl carrier protein + fa12coa,Anteiso-C17:0 CoA Anteisoheptadecanoyl-CoA  (cytoplasm)
   Genes: B0180_RS08725

2. 2-methylbutanoyl-CoA[acyl-carrier-protein] transferase (2MBCOATA), EC 2.3.1.180
   2-methylbutanoyl-CoA(4-) + acyl carrier protein ⇌ 2-methylbutanoyl-ACP,2-methylbutyryl-ACP + Coenzyme A  (cytoplasm)
   Genes: B0180_RS08725

3. 12-methyl-tetra-decanoyl-ACP[acyl-carrier-protein] transferase (AIPDCOATA), EC 2.3.1.180
   12-methyl-tetra-decanoyl-ACP + Coenzyme A ⇌ acyl carrier protein + fa4coa,Anteiso-C15:0 CoA Anteisopentadecanoyl-CoA  (cytoplasm)
   Genes: B0180_RS08725

4. 2-methylpropionyl-CoA[acyl-carrier-protein] transferase (IBCOATA), EC 2.3.1.180
   acyl carrier protein + isobutyryl-CoA(4-) ⇌ 2-methylpropionyl-ACP,isobutyryl-ACP + Coenzyme A  (cytoplasm)
   Genes: B0180_RS08725

5. 14-methyl-pentadecanoyl-ACP[acyl-carrier-protein] transferase (IHDCOATA), EC 2.3.1.180
   14-methyl-pentadecanoyl-ACP + Coenzyme A ⇌ acyl carrier protein + fa6coa,Iso-C16:0 CoA Isohexadecanoyl-CoA  (cytoplasm)
   Genes: B0180_RS08725

6. 15-methyl-hexa-decanoyl-ACP[acyl-carrier-protein] transferase (IHPDCOATA), EC 2.3.1.180
   15-methyl-hexa-decanoyl-ACP + Coenzyme A ⇌ acyl carrier protein + fa11coa, Iso-C17:0 CoA Isoheptadecanoyl-CoA  (cytoplasm)
   Genes: B0180_RS08725

7. 13-methyl-tetra-decanoyl-ACP[acyl-carrier-protein] transferase (IPDCOATA), EC 2.3.1.180
   13-methyl-tetra-decanoyl-ACP + Coenzyme A ⇌ acyl carrier protein + fa3coa,Iso-C15:0 CoA Isopentadecanoyl-CoA  (cytoplasm)
   Genes: B0180_RS08725

8. 12-methyl-tridecanoyl-ACP[acyl-carrier-protein] transferase (ITDCOATA), EC 2.3.1.180
   12-methyl-tridecanoyl-ACP + Coenzyme A ⇌ acyl carrier protein + fa1coa,Iso-C14:0 CoA Isotetradecanoyl-CoA  (cytoplasm)
   Genes: B0180_RS08725

9. 3-methylbutanoyl-CoA[acyl-carrier-protein] transferase (IVCOATA), EC 2.3.1.180
   acyl carrier protein + Isovaleryl-CoA ⇌ 3-methylbutanoyl-ACP,isovaleryl-ACP + Coenzyme A  (cytoplasm)
   Genes: B0180_RS08725

10. hexadecanoyl-ACP[acyl-carrier-protein] transferase (PMTCOATA), EC 2.3.1.180
   Coenzyme A + Palmitoyl-ACP (n-C16:0ACP) ⇌ acyl carrier protein + Palmitoyl-CoA (n-C16:0CoA)  (cytoplasm)
   Genes: B0180_RS08725

11. stearyl-ACP[acyl-carrier-protein] transferase (STCOATA), EC 2.3.1.180
   Coenzyme A + Octadecanoyl-ACP (n-C18:0ACP) ⇌ acyl carrier protein + Stearoyl-CoA (n-C18:0CoA)  (cytoplasm)
   Genes: B0180_RS08725

12. tetradecanoyl-ACP[acyl-carrier-protein] transferase (TDCOATA), EC 2.3.1.180
   Coenzyme A + Myristoyl-ACP (n-C14:0ACP) ⇌ acyl carrier protein + Tetradecanoyl-CoA (n-C14:0CoA)  (cytoplasm)
   Genes: B0180_RS08725

13. myristoyl-1-acylglycerol-3-phosphate O-acyltransferase (ACOAAGPAT140), EC 2.3.1.51
   1-tetradecanoyl-sn-glycerol 3-phosphate + Tetradecanoyl-CoA (n-C14:0CoA) → Coenzyme A + 1,2-ditetradecanoyl-sn-glycerol 3-phosphate  (cytoplasm)
   Genes: B0180_RS01190

14. CDP-diacylglycerol synthetase (n-C14:0) (DASYN140), EC 2.7.7.41
   CTP + proton + 1,2-ditetradecanoyl-sn-glycerol 3-phosphate → CDP-1,2-ditetradecanoylglycerol + Diphosphate  (cytoplasm)
   Genes: B0180_RS00635

15. Phosphatidylglycerol synthase (n-C14:0) (PGSA140), EC 2.7.8.5
   CDP-1,2-ditetradecanoylglycerol + Glycerol 3-phosphate → CMP + proton + Phosphatidylglycerophosphate (ditetradecanoyl, n-C14:0)  (cytoplasm)
   Genes: B0180_RS08215

16. phosphatidylglycerol phosphate phosphatase (n-C14:0) (PGPP140), EC 3.1.3.27
   Water + Phosphatidylglycerophosphate (ditetradecanoyl, n-C14:0) → Phosphatidylglycerol (ditetradecanoyl, n-C14:0) + hydrogenphosphate  (cytoplasm)
   Genes: B0180_RS05360

17. myristoyl-cardiolipin synthase (CLPNS140), EC 2.7.8.-
   2 Phosphatidylglycerol (ditetradecanoyl, n-C14:0) ⇌ cardiolipin (tetratetradecanoyl, n-C14:0) + Glycerol  (cytoplasm)
   Genes: B0180_RS07685

18. palmitoyl-cardiolipin synthase (CLPNS160), EC 2.7.8.-
   2 Phosphatidylglycerol (dihexadecanoyl, n-C16:0) ⇌ cardiolipin (tetrahexadecanoyl, n-C16:0) + Glycerol  (cytoplasm)
   Genes: B0180_RS07685

19. stearoyl-cardiolipin synthase (CLPNS180), EC 2.7.8.-
   2 Phosphatidylglycerol (dioctadecanoyl, n-C18:0) ⇌ cardiolipin (tetraoctadecanoyl, n-C18:0) + Glycerol  (cytoplasm)
   Genes: B0180_RS07685

20. anteisopentadecanoyl-cardiolipin synthase (CLPNSAI15), EC 2.7.8.-
   2 Phosphatidylglycerol (12-methyl-tetradecanoyl, anteiso-C15) ⇌ cardiolipin (12-methyl-tetradecanoyl, anteiso-C15) + Glycerol  (cytoplasm)
   Genes: B0180_RS07685

21. anteisoheptadecanoyl-cardiolipin synthase (CLPNSAI17), EC 2.7.8.-
   2 Phosphatidylglycerol (14-methyl-hexadecanoyl, anteiso-C17) ⇌ cardiolipin (14-methyl-hexadecanoyl, anteiso-C17) + Glycerol  (cytoplasm)
   Genes: B0180_RS07685

22. isotetradecanoyl-cardiolipin synthase (CLPNSI14), EC 2.7.8.-
   2 Phosphatidylglycerol (12-methyltridecanoyl, iso-C14) ⇌ cardiolipin (12-methyl-tridecanoyl, iso-C14) + Glycerol  (cytoplasm)
   Genes: B0180_RS07685

23. isopentadecanoyl-cardiolipin synthase (CLPNSI15), EC 2.7.8.-
   2 Phosphatidylglycerol (13-methyltetradecanoyl, iso-C15) ⇌ cardiolipin (13-methyl-tetradecanoyl, iso-C15) + Glycerol  (cytoplasm)
   Genes: B0180_RS07685

24. isohexadecanoyl-cardiolipin synthase (CLPNSI16), EC 2.7.8.-
   2 Phosphatidylglycerol (14-methylpentadecanoyl, iso-C16) ⇌ cardiolipin (14-methyl-pentadecanoyl, iso-C16) + Glycerol  (cytoplasm)
   Genes: B0180_RS07685

25. isoheptadecanoyl-cardiolipin synthase (CLPNSI17), EC 2.7.8.-
   2 Phosphatidylglycerol (15-methyl-hexadecanoyl, iso-C17) ⇌ cardiolipin (15-methyl-hexadecanoyl, iso-C17) + Glycerol  (cytoplasm)
   Genes: B0180_RS07685

26. Phosphatidylserine syntase (n-C14:0) (PSSA140), EC 2.7.8.8
   CDP-1,2-ditetradecanoylglycerol + L-serine → CMP + proton + phosphatidylserine (ditetradecanoyl, n-C14:0)  (cytoplasm)
   Genes: B0180_RS09365

27. Phosphatidylserine decarboxylase (n-C14:0) (PSD140), EC 4.1.1.65
   proton + phosphatidylserine (ditetradecanoyl, n-C14:0) → Carbon dioxide + phosphatidylethanolamine (ditetradecanoyl, n-C14:0)  (cytoplasm)
   Genes: B0180_RS04395

28. stearoyl-1-acylglycerol-3-phosphate O-acyltransferase (ACOAAGPAT180), EC 2.3.1.51
   1-octadecanoyl-sn-glycerol 3-phosphate + Stearoyl-CoA (n-C18:0CoA) → Coenzyme A + 1,2-dioctadecanoyl-sn-glycerol 3-phosphate  (cytoplasm)
   Genes: B0180_RS01190

29. CDP-diacylglycerol synthetase (n-C18:0) (DASYN180), EC 2.7.7.41
   CTP + proton + 1,2-dioctadecanoyl-sn-glycerol 3-phosphate → CDP-1,2-dioctadecanoylglycerol + Diphosphate  (cytoplasm)
   Genes: B0180_RS00635

30. Phosphatidylglycerol synthase (n-C18:0) (PGSA180), EC 2.7.8.5
   CDP-1,2-dioctadecanoylglycerol + Glycerol 3-phosphate → CMP + proton + Phosphatidylglycerophosphate (dioctadecanoyl, n-C18:0)  (cytoplasm)
   Genes: B0180_RS08215

31. phosphatidylglycerol phosphate phosphatase (n-C18:0) (PGPP180), EC 3.1.3.27
   Water + Phosphatidylglycerophosphate (dioctadecanoyl, n-C18:0) → Phosphatidylglycerol (dioctadecanoyl, n-C18:0) + hydrogenphosphate  (cytoplasm)
   Genes: B0180_RS05360

32. Phosphatidylserine syntase (n-C18:0) (PSSA180), EC 2.7.8.8
   CDP-1,2-dioctadecanoylglycerol + L-serine → CMP + proton + phosphatidylserine (dioctadecanoyl, n-C18:0)  (cytoplasm)
   Genes: B0180_RS09365

33. Phosphatidylserine decarboxylase (n-C18:0) (PSD180), EC 4.1.1.65
   proton + phosphatidylserine (dioctadecanoyl, n-C18:0) → Carbon dioxide + phosphatidylethanolamine (dioctadecanoyl, n-C18:0)  (cytoplasm)
   Genes: B0180_RS04395

34. palmitoyl-1-acylglycerol-3-phosphate O-acyltransferase (ACOAAGPAT160), EC 2.3.1.51
   1-hexadecanoyl-sn-glycerol 3-phosphate + Palmitoyl-CoA (n-C16:0CoA) → Coenzyme A + 1,2-dihexadecanoyl-sn-glycerol 3-phosphate  (cytoplasm)
   Genes: B0180_RS01190

35. CDP-diacylglycerol synthetase (n-C16:0) (DASYN160), EC 2.7.7.41
   CTP + proton + 1,2-dihexadecanoyl-sn-glycerol 3-phosphate → CDP-1,2-dihexadecanoylglycerol + Diphosphate  (cytoplasm)
   Genes: B0180_RS00635

36. Phosphatidylglycerol synthase (n-C16:0) (PGSA160), EC 2.7.8.5
   CDP-1,2-dihexadecanoylglycerol + Glycerol 3-phosphate → CMP + proton + Phosphatidylglycerophosphate (dihexadecanoyl, n-C16:0)  (cytoplasm)
   Genes: B0180_RS08215

37. phosphatidylglycerol phosphate phosphatase (n-C16:0) (PGPP160), EC 3.1.3.27
   Water + Phosphatidylglycerophosphate (dihexadecanoyl, n-C16:0) → Phosphatidylglycerol (dihexadecanoyl, n-C16:0) + hydrogenphosphate  (cytoplasm)
   Genes: B0180_RS05360

38. Phosphatidylserine syntase (n-C16:0) (PSSA160), EC 2.7.8.8
   CDP-1,2-dihexadecanoylglycerol + L-serine → CMP + proton + phosphatidylserine (dihexadecanoyl, n-C16:0)  (cytoplasm)
   Genes: B0180_RS09365

39. Phosphatidylserine decarboxylase (n-C16:0) (PSD160), EC 4.1.1.65
   proton + phosphatidylserine (dihexadecanoyl, n-C16:0) → Carbon dioxide + phosphatidylethanolamine (dihexadecanoyl, n-C16:0)  (cytoplasm)
   Genes: B0180_RS04395

40. isotetradecanoyl-1-acylglycerol-3-phosphate O-acyltransferase (ACOAAGPATI14), EC 2.3.1.51
   1-isotetradecanoyl-sn-glycerol 3-phosphate (12-methyl-tridecanoyl, iso-C14) + fa1coa,Iso-C14:0 CoA Isotetradecanoyl-CoA → Coenzyme A + proton + 1,2-diisotetradecanoyl-sn-glycerol 3-phosphate (12-methyl-tridecanoyl, iso-C14)  (cytoplasm)
   Genes: B0180_RS01190

41. isotetradecanoyl-phosphatidate cytidylyltransferase (DASYNI14), EC 2.7.7.41
   CTP + proton + 1,2-diisotetradecanoyl-sn-glycerol 3-phosphate (12-methyl-tridecanoyl, iso-C14) → CDP-1,2-diisotetradecanoylglycerol (12-methyl-tridecanoyl, iso-C14) + Diphosphate  (cytoplasm)
   Genes: B0180_RS00635

42. isotetradecanoyl-CDPdiacylglycerolsn-glycerol-3-phosphate 3-phosphatidyltransferase (PGSAI14), EC 2.7.8.5
   CDP-1,2-diisotetradecanoylglycerol (12-methyl-tridecanoyl, iso-C14) + Glycerol 3-phosphate → CMP + proton + Phosphatidylglycerophosphate (12-methyltridecanoyl, iso-C14)  (cytoplasm)
   Genes: B0180_RS08215

43. isotetradecanoyl-Phosphatidylglycerophosphate phosphohydrolase (PGPPI14), EC 3.1.3.27
   Water + Phosphatidylglycerophosphate (12-methyltridecanoyl, iso-C14) → Phosphatidylglycerol (12-methyltridecanoyl, iso-C14) + hydrogenphosphate  (cytoplasm)
   Genes: B0180_RS05360

44. isotetradecanoyl-CDPdiacylglycerol-serine O-phosphatidyltransferase (PSSAI14), EC 2.7.8.8
   CDP-1,2-diisotetradecanoylglycerol (12-methyl-tridecanoyl, iso-C14) + L-serine → CMP + proton + Phosphatidylserine (12-methyl-tridecanoyl, iso-C14)  (cytoplasm)
   Genes: B0180_RS09365

45. isotetradecanoyl-phosphatidylserine decarboxylase (PSDI14), EC 4.1.1.65
   proton + Phosphatidylserine (12-methyl-tridecanoyl, iso-C14) → Carbon dioxide + Phosphatidylethanolamine (12-methyl-tridecanoyl, iso-C14)  (cytoplasm)
   Genes: B0180_RS04395

46. isotetradecanoyl-glycerol-3-phosphate O-acyltransferase (G3PATI14), EC 2.3.1.15
   Glycerol 3-phosphate + proton + fa1coa,Iso-C14:0 CoA Isotetradecanoyl-CoA → 1-isotetradecanoyl-sn-glycerol 3-phosphate (12-methyl-tridecanoyl, iso-C14) + Coenzyme A  (cytoplasm)
   Genes: B0180_RS05290

47. isopentadecanoyl-1-acylglycerol-3-phosphate O-acyltransferase (ACOAAGPATI15), EC 2.3.1.51
   1-isopentadecanoyl-sn-glycerol 3-phosphate (13-methyl-tetradecanoyl, iso-C15) + fa3coa,Iso-C15:0 CoA Isopentadecanoyl-CoA → Coenzyme A + proton + 1,2-diisopentadecanoyl-sn-glycerol 3-phosphate (13-methyl-tetradecanoyl, iso-C15)  (cytoplasm)
   Genes: B0180_RS01190

48. isopentadecanoyl-phosphatidate cytidylyltransferase (DASYNI15), EC 2.7.7.41
   CTP + proton + 1,2-diisopentadecanoyl-sn-glycerol 3-phosphate (13-methyl-tetradecanoyl, iso-C15) → CDP-1,2-diisopentadecanoylglycerol (13-methyl-tetradecanoyl, iso-C15) + Diphosphate  (cytoplasm)
   Genes: B0180_RS00635

49. isopentadecanoyl-CDPdiacylglycerolsn-glycerol-3-phosphate 3-phosphatidyltransferase (PGSAI15), EC 2.7.8.5
   CDP-1,2-diisopentadecanoylglycerol (13-methyl-tetradecanoyl, iso-C15) + Glycerol 3-phosphate → CMP + proton + Phosphatidylglycerophosphate (13-methyltetradecanoyl, iso-C15)  (cytoplasm)
   Genes: B0180_RS08215

50. isopentadecanoyl-Phosphatidylglycerophosphate phosphohydrolase (PGPPI15), EC 3.1.3.27
   Water + Phosphatidylglycerophosphate (13-methyltetradecanoyl, iso-C15) → Phosphatidylglycerol (13-methyltetradecanoyl, iso-C15) + hydrogenphosphate  (cytoplasm)
   Genes: B0180_RS05360

51. isopentadecanoyl-CDPdiacylglycerol-serine O-phosphatidyltransferase (PSSAI15), EC 2.7.8.8
   CDP-1,2-diisopentadecanoylglycerol (13-methyl-tetradecanoyl, iso-C15) + L-serine → CMP + proton + Phosphatidylserine (13-methyl-tetradecanoyl, iso-C15)  (cytoplasm)
   Genes: B0180_RS09365

52. isopentadecanoyl-phosphatidylserine decarboxylase (PSDI15), EC 4.1.1.65
   proton + Phosphatidylserine (13-methyl-tetradecanoyl, iso-C15) → Carbon dioxide + Phosphatidylethanolamine (13-methyl-tetradecanoyl, iso-C15)  (cytoplasm)
   Genes: B0180_RS04395

53. isopentadecanoyl-glycerol-3-phosphate O-acyltransferase (G3PATI15), EC 2.3.1.15
   Glycerol 3-phosphate + proton + fa3coa,Iso-C15:0 CoA Isopentadecanoyl-CoA → 1-isopentadecanoyl-sn-glycerol 3-phosphate (13-methyl-tetradecanoyl, iso-C15) + Coenzyme A  (cytoplasm)
   Genes: B0180_RS05290

54. isoheptadecanoyl-1-acylglycerol-3-phosphate O-acyltransferase (ACOAAGPATI17), EC 2.3.1.51
   1-isoheptadecanoyl-sn-glycerol 3-phosphate (15-methyl-hexadecanoyl, iso-C17) + fa11coa, Iso-C17:0 CoA Isoheptadecanoyl-CoA → Coenzyme A + 1,2-diisoheptadecanoyl-sn-glycerol 3-phosphate (15-methyl-hexadecanoyl, iso-C17)  (cytoplasm)
   Genes: B0180_RS01190

55. isoheptadecanoyl-phosphatidate cytidylyltransferase (DASYNI17), EC 2.7.7.41
   CTP + proton + 1,2-diisoheptadecanoyl-sn-glycerol 3-phosphate (15-methyl-hexadecanoyl, iso-C17) → CDP-1,2-diisoheptadecanoylglycerol (15-methyl-hexadecanoyl, iso-C17) + Diphosphate  (cytoplasm)
   Genes: B0180_RS00635

56. isoheptadecanoyl-CDPdiacylglycerolsn-glycerol-3-phosphate 3-phosphatidyltransferase (PGSAI17), EC 2.7.8.5
   CDP-1,2-diisoheptadecanoylglycerol (15-methyl-hexadecanoyl, iso-C17) + Glycerol 3-phosphate → CMP + proton + Phosphatidylglycerophosphate (15-methyl-hexadecanoyl, iso-C17)  (cytoplasm)
   Genes: B0180_RS08215

57. isoheptadecanoyl-Phosphatidylglycerophosphate phosphohydrolase (PGPPI17), EC 3.1.3.27
   Water + Phosphatidylglycerophosphate (15-methyl-hexadecanoyl, iso-C17) → Phosphatidylglycerol (15-methyl-hexadecanoyl, iso-C17) + hydrogenphosphate  (cytoplasm)
   Genes: B0180_RS05360

58. isoheptadecanoyl-CDPdiacylglycerol-serine O-phosphatidyltransferase (PSSAI17), EC 2.7.8.8
   CDP-1,2-diisoheptadecanoylglycerol (15-methyl-hexadecanoyl, iso-C17) + L-serine → CMP + proton + Phosphatidylserine (15-methyl-hexadecanoyl, iso-C17)  (cytoplasm)
   Genes: B0180_RS09365

59. isoheptadecanoyl-phosphatidylserine decarboxylase (PSDI17), EC 4.1.1.65
   proton + Phosphatidylserine (15-methyl-hexadecanoyl, iso-C17) → Carbon dioxide + Phosphatidylethanolamine (15-methyl-hexadecanoyl, iso-C17)  (cytoplasm)
   Genes: B0180_RS04395

60. isoheptadecanoyl-glycerol-3-phosphate O-acyltransferase (G3PATI17), EC 2.3.1.15
   Glycerol 3-phosphate + fa11coa, Iso-C17:0 CoA Isoheptadecanoyl-CoA → 1-isoheptadecanoyl-sn-glycerol 3-phosphate (15-methyl-hexadecanoyl, iso-C17) + Coenzyme A  (cytoplasm)
   Genes: B0180_RS05290

61. isohexadecanoyl-1-acylglycerol-3-phosphate O-acyltransferase (ACOAAGPATI16), EC 2.3.1.51
   1-isohexadecanoyl-sn-glycerol 3-phosphate (14-methyl-pentadecanoyl, iso-C16) + fa6coa,Iso-C16:0 CoA Isohexadecanoyl-CoA → Coenzyme A + proton + 1,2-diisohexadecanoyl-sn-glycerol 3-phosphate (14-methyl-pentadecanoyl, iso-C16)  (cytoplasm)
   Genes: B0180_RS01190

62. isohexadecanoyl-phosphatidate cytidylyltransferase (DASYNI16), EC 2.7.7.41
   CTP + proton + 1,2-diisohexadecanoyl-sn-glycerol 3-phosphate (14-methyl-pentadecanoyl, iso-C16) → CDP-1,2-diisohexadecanoylglycerol (14-methyl-pentadecanoyl, iso-C16) + Diphosphate  (cytoplasm)
   Genes: B0180_RS00635

63. isohexadecanoyl-CDPdiacylglycerolsn-glycerol-3-phosphate 3-phosphatidyltransferase (PGSAI16), EC 2.7.8.5
   CDP-1,2-diisohexadecanoylglycerol (14-methyl-pentadecanoyl, iso-C16) + Glycerol 3-phosphate → CMP + proton + Phosphatidylglycerophosphate (14-methylpentadecanoyl, iso-C16)  (cytoplasm)
   Genes: B0180_RS08215

64. isohexadecanoyl-Phosphatidylglycerophosphate phosphohydrolase (PGPPI16), EC 3.1.3.27
   Water + Phosphatidylglycerophosphate (14-methylpentadecanoyl, iso-C16) → Phosphatidylglycerol (14-methylpentadecanoyl, iso-C16) + hydrogenphosphate  (cytoplasm)
   Genes: B0180_RS05360

65. isohexadecanoyl-CDPdiacylglycerol-serine O-phosphatidyltransferase (PSSAI16), EC 2.7.8.8
   CDP-1,2-diisohexadecanoylglycerol (14-methyl-pentadecanoyl, iso-C16) + L-serine → CMP + proton + Phosphatidylserine (14-methyl-pentadecanoyl, iso-C16)  (cytoplasm)
   Genes: B0180_RS09365

66. isohexadecanoyl-phosphatidylserine decarboxylase (PSDI16), EC 4.1.1.65
   proton + Phosphatidylserine (14-methyl-pentadecanoyl, iso-C16) → Carbon dioxide + Phosphatidylethanolamine (14-methyl-pentadecanoyl, iso-C16)  (cytoplasm)
   Genes: B0180_RS04395

67. isohexadecanoyl-glycerol-3-phosphate O-acyltransferase (G3PATI16), EC 2.3.1.15
   Glycerol 3-phosphate + proton + fa6coa,Iso-C16:0 CoA Isohexadecanoyl-CoA → 1-isohexadecanoyl-sn-glycerol 3-phosphate (14-methyl-pentadecanoyl, iso-C16) + Coenzyme A  (cytoplasm)
   Genes: B0180_RS05290

68. anteisopentadecanoyl-1-acylglycerol-3-phosphate O-acyltransferase (ACOAAGPATAI15), EC 2.3.1.51
   1-anteisopentadecanoyl-sn-glycerol 3-phosphate (12-methyl-tetradecanoyl, anteiso-C15) + fa4coa,Anteiso-C15:0 CoA Anteisopentadecanoyl-CoA → Coenzyme A + proton + 1,2-dianteisopentadecanoyl-sn-glycerol 3-phosphate (12-methyl-tetradecanoyl, anteiso-C15)  (cytoplasm)
   Genes: B0180_RS01190

69. anteisopentadecanoyl-phosphatidate cytidylyltransferase (DASYNAI15), EC 2.7.7.41
   CTP + proton + 1,2-dianteisopentadecanoyl-sn-glycerol 3-phosphate (12-methyl-tetradecanoyl, anteiso-C15) → CDP-1,2-dianteisopentadecanoylglycerol (12-methyl-tetradecanoyl, anteiso-C15) + Diphosphate  (cytoplasm)
   Genes: B0180_RS00635

70. anteisopentadecanoyl-CDPdiacylglycerolsn-glycerol-3-phosphate 3-phosphatidyltransferase (PGSAAI15), EC 2.7.8.5
   CDP-1,2-dianteisopentadecanoylglycerol (12-methyl-tetradecanoyl, anteiso-C15) + Glycerol 3-phosphate → CMP + proton + Phosphatidylglycerophosphate (12-methyl-tetradecanoyl, anteiso-C15)  (cytoplasm)
   Genes: B0180_RS08215

71. anteisopentadecanoyl-Phosphatidylglycerophosphate phosphohydrolase (PGPPAI15), EC 3.1.3.27
   Water + Phosphatidylglycerophosphate (12-methyl-tetradecanoyl, anteiso-C15) → Phosphatidylglycerol (12-methyl-tetradecanoyl, anteiso-C15) + hydrogenphosphate  (cytoplasm)
   Genes: B0180_RS05360

72. anteisopentadecanoyl-CDPdiacylglycerol-serine O-phosphatidyltransferase (PSSAAI15), EC 2.7.8.8
   CDP-1,2-dianteisopentadecanoylglycerol (12-methyl-tetradecanoyl, anteiso-C15) + L-serine → CMP + proton + Phosphatidylserine (12-methyl-tetradecanoyl, anteiso-C15)  (cytoplasm)
   Genes: B0180_RS09365

73. anteisopentadecanoyl-phosphatidylserine decarboxylase (PSDAI15), EC 4.1.1.65
   proton + Phosphatidylserine (12-methyl-tetradecanoyl, anteiso-C15) → Carbon dioxide + Phosphatidylethanolamine (12-methyl-tetradecanoyl, anteiso-C15)  (cytoplasm)
   Genes: B0180_RS04395

74. anteisopentadecanoyl-glycerol-3-phosphate O-acyltransferase (G3PATAI15), EC 2.3.1.15
   fa4coa,Anteiso-C15:0 CoA Anteisopentadecanoyl-CoA + Glycerol 3-phosphate + proton → 1-anteisopentadecanoyl-sn-glycerol 3-phosphate (12-methyl-tetradecanoyl, anteiso-C15) + Coenzyme A  (cytoplasm)
   Genes: B0180_RS05290

75. anteisoheptadecanoyl-1-acylglycerol-3-phosphate O-acyltransferase (ACOAAGPATAI17), EC 2.3.1.51
   1-anteisoheptadecanoyl-sn-glycerol 3-phosphate (14-methyl-hexadecanoyl, anteiso-C17) + fa12coa,Anteiso-C17:0 CoA Anteisoheptadecanoyl-CoA → Coenzyme A + 1,2-dianteisoheptadecanoyl-sn-glycerol 3-phosphate (14-methyl-hexadecanoyl, anteiso-C17)  (cytoplasm)
   Genes: B0180_RS01190

76. anteisoheptadecanoyl-phosphatidate cytidylyltransferase (DASYNAI17), EC 2.7.7.41
   CTP + proton + 1,2-dianteisoheptadecanoyl-sn-glycerol 3-phosphate (14-methyl-hexadecanoyl, anteiso-C17) → CDP-1,2-dianteisoheptadecanoylglycerol (14-methyl-hexadecanoyl, anteiso-C17) + Diphosphate  (cytoplasm)
   Genes: B0180_RS00635

77. anteisoheptadecanoyl-CDPdiacylglycerolsn-glycerol-3-phosphate 3-phosphatidyltransferase (PGSAAI17), EC 2.7.8.5
   CDP-1,2-dianteisoheptadecanoylglycerol (14-methyl-hexadecanoyl, anteiso-C17) + Glycerol 3-phosphate → CMP + proton + Phosphatidylglycerophosphate (14-methyl-hexadecanoyl, anteiso-C17)  (cytoplasm)
   Genes: B0180_RS08215